One subsystem of 2290935.3 (emmamglass/ProbioticsAndWomensHealth), a genome-scale metabolic model of Parabacteroides acidifaciens: 22 reactions and 22 genes.
The model file names no subsystems; reactions are grouped by the subsystem or pathway that their identifiers have in BiGG, VMH, KEGG or MetaCyc, so a group may be only a fragment of its pathway.
Gene identifiers with a prefix, such as lst:LSS_02669, appear to be sequence matches in KEGG and can belong to other species.

- ps_BS + H+ ⇌ Phosphatidylethanolamine + CO2 in the cytosol. Phsophatidyl-L-serine carboxy-lyase (EC 4.1.1.65), encoded by lst:LSS_02669 or lbl:LBL_1850 or pdi:BDI_2570.
- H2O + Phosphatidylethanolamine ⇌ L-2-Lysophosphatidylethanolamine + Carboxylic acid + H+ in the cytosol. Phosphatidylethanolamine 2-acylhydrolase (EC 3.1.1.4), encoded by pdi:BDI_0074.
- L-1-Lysophosphatidylethanolamine + H2O ⇌ Carboxylic acid + Glycerophosphoethanolamine + H+ in the cytosol. L-2-Lysophosphatidylethanolamine aldehydohydrolase (EC 3.1.1.5), encoded by aym:YM304_37040 or gai:IMCC3135_25225 or dal:Dalk_2094.
- L-2-Lysophosphatidylethanolamine + H2O ⇌ Carboxylic acid + H+ + Glycerophosphoethanolamine in the cytosol. 1-Acyl-sn-glycero-3-phosphoethanolamine aldehydohydrolase (EC 3.1.1.5), encoded by aym:YM304_37040 or gai:IMCC3135_25225 or dal:Dalk_2094.
- 2-Lysolecithin + H2O ⇌ Carboxylic acid + H+ + Glycerophosphocholine in the cytosol. 2-Lysophosphatidylcholine Acylhydrolase (EC 3.1.1.5), encoded by aym:YM304_37040 or gai:IMCC3135_25225 or dal:Dalk_2094.
- H2O + ps_BS ⇌ 2-Acyl-sn-glycero-3-phosphoserine + Carboxylic acid + H+ in the cytosol. Phosphatidylserine 1-acylhydrolase (EC 3.1.1.32), encoded by pdi:BDI_0074.
- H2O + Phosphatidylethanolamine ⇌ Carboxylic acid + H+ + L-1-Lysophosphatidylethanolamine in the cytosol. Phosphatidylethanolamine 1-acylhydrolase (EC 3.1.1.32), encoded by pdi:BDI_0074.
- 3-Lysolecithin + H2O ⇌ Glycerophosphocholine + Fatty acid + H+ in the cytosol. 2-Acyl-sn-glycero-3-phosphocholine acylhydrolase (EC 3.1.1.5), encoded by aym:YM304_37040 or gai:IMCC3135_25225 or dal:Dalk_2094.
- H2O + Glycerophosphocholine → Choline + H+ + Glycerol-3-phosphate in the cytosol. Sn-Glycero-3-Phosphocholine Glycerophosphohydrolase (EC 3.1.4.2, 3.1.4.46), encoded by kqi:F1D05_37905 or euz:DVS28_a5011 or pdi:BDI_0402 or aok:A3BBH6_04320.
- FAD + Glycerol-3-phosphate ⇌ Glycerone-phosphate + FADH2 in the cytosol. RXN-6841 (EC 1.1.5.3, 1.1.99.5), encoded by parc:CI960_13345.
- NAD + Glycerol-3-phosphate ⇌ NADH + H+ + Glycerone-phosphate in the cytosol. 1.1.1.8-RXN (EC 1.1.1.94), encoded by pdi:BDI_0149.
- NADP + Glycerol-3-phosphate ⇌ NADPH + H+ + Glycerone-phosphate in the cytosol. Glycerol-3-Phosphate Dehydrogenase (Nad(P)+)-(Nadp) (EC 1.1.1.94), encoded by pdi:BDI_0149.
- Glycerol-3-phosphate + CDP-diacylglycerol ⇌ CMP + H+ + Phosphatidylglycerophosphate in the cytosol. CDPdiacylglycerol:sn-glycerol-3-phosphate 3-phosphatidyltransferase (EC 2.7.8.5), encoded by bun:Bun01g_21020.
- H2O + Phosphatidylglycerophosphate ⇌ Phosphate + Phosphatidylglycerol in the cytosol. Phosphatidylglycerophosphate phosphohydrolase (EC 3.1.3.27), encoded by bhl:Bache_2979 or pit:PIN17_A0288 or tfo:BFO_0913.
- 2 Phosphatidylglycerol ⇌ Cardiolipin + Glycerol in the cytosol. cardiolipin synthase (EC 2.7.8.-), encoded by pdi:BDI_2500 or xph:XppCFBP6546_13635.
- H2O + Lecithin ⇌ H+ + Choline + 1,2-diacyl-sn-glycerol 3-phosphate in the cytosol. Phosphatidylcholine phosphatidohydrolase (EC 3.1.4.4), encoded by fsi:Flexsi_0525.
- 1,2-diacyl-sn-glycerol 3-phosphate + CTP ⇌ CDP-diacylglycerol + PPi in the cytosol. CTP:phosphatidate cytidyltransferase (EC 2.7.7.41), encoded by parc:CI960_14370.
- H2O + Phosphatidylethanolamine ⇌ H+ + Aminoethanol + 1,2-diacyl-sn-glycerol 3-phosphate in the cytosol. Phosphatidylethanolamine phosphatidohydrolase (EC 3.1.4.4), encoded by fsi:Flexsi_0525.
- Lecithin + H2O ⇌ H+ + 2-Lysolecithin + Fatty acid in the cytosol. Phosphatidylcholine 2-acylhydrolase (EC 3.1.1.4), encoded by pdi:BDI_0074.
- H2O + Lecithin ⇌ H+ + 3-Lysolecithin + Fatty acid in the cytosol. Phosphatidylcholine 1-acylhydrolase (EC 3.1.1.32), encoded by pdi:BDI_0074.
- H2O + Glycerophosphoethanolamine → Aminoethanol + H+ + Glycerol-3-phosphate in the cytosol. Glycerophosphodiester phosphodiesterase (Glycerophosphoethanolamine) (EC 3.1.4.2, 3.1.4.46), encoded by kqi:F1D05_37905 or euz:DVS28_a5011 or pdi:BDI_0402 or aok:A3BBH6_04320.
- Phosphocholine + CTP ⇌ CDPcholine + PPi in the cytosol. Cholinephosphate Cytidylyltransferase (EC 2.7.7.15), encoded by pdi:BDI_0188.

Subsystem: Glycerophospholipid metabolism